# Exopolysaccharide biosynthesis - Pseudomonas benzenivorans
KEGG pathway pbez00543
Organism: Pseudomonas benzenivorans (Prokaryotes > Bacteria > other Gammaproteobacteria > Pseudomonas)
Genes are placed on KEGG's reference pathway by orthology. The organism may not use every step.
Only part of this genome's gene assignments is listed here.
Class: Metabolism > Glycan biosynthesis and metabolism

Genes
cysE (SBP02_04555): serine O-acetyltransferase [K00640; EC 2.3.1.30]
